A KEGG organism pathway
Organism: Snodgrassella communis (Prokaryotes > Bacteria > Betaproteobacteria > Snodgrassella)
Derived from the reference map by orthology, which does not show that the pathway is active here.
Only part of this genome's gene assignments is listed here.

Reaction sequence 1 (genes listed for only part of it)
Step 1: D-Erythrose 4-phosphate <=> 4-Phospho-D-erythronate. Reaction R01825.
Step 2: 4-Phospho-D-erythronate <=> 2-Oxo-3-hydroxy-4-phosphobutanoate. Reaction R04210.
Step 3: 2-Oxo-3-hydroxy-4-phosphobutanoate <=> O-Phospho-4-hydroxy-L-threonine. O-Phospho-4-hydroxy-L-threonine + 2-Oxoglutarate <=> 2-Oxo-3-hydroxy-4-phosphobutanoate + L-Glutamate (R05085, EC 2.6.1.52). Catalysed by phosphoserine aminotransferase: serC (PYG29_05805).
Step 4: O-Phospho-4-hydroxy-L-threonine => 2-Amino-3-oxo-4-phosphonooxybutyrate. O-Phospho-4-hydroxy-L-threonine + NAD+ <=> 2-Amino-3-oxo-4-phosphonooxybutyrate + NADH + H+ (R05681, EC 1.1.1.262). Catalysed by 4-hydroxythreonine-4-phosphate dehydrogenase: pdxA (PYG29_04100).
Step 5: 2-Amino-3-oxo-4-phosphonooxybutyrate => 3-Amino-2-oxopropyl phosphate. 2-Amino-3-oxo-4-phosphonooxybutyrate <=> 3-Amino-2-oxopropyl phosphate + CO2 (R07406, EC 1.1.1.262). Catalysed by 4-hydroxythreonine-4-phosphate dehydrogenase: pdxA.
Step 6: 3-Amino-2-oxopropyl phosphate => Pyridoxine phosphate. 3-Amino-2-oxopropyl phosphate + 1-Deoxy-D-xylulose 5-phosphate <=> Pyridoxine phosphate + Orthophosphate + 2 H2O (R05838, EC 2.6.99.2). Catalysed by pyridoxine 5-phosphate synthase: pdxJ (PYG29_05245).
Step 7: Pyridoxine phosphate => Pyridoxal phosphate. Pyridoxine phosphate + Oxygen <=> Hydrogen peroxide + Pyridoxal phosphate (R00278, EC 1.4.3.5). Catalysed by pyridoxamine 5'-phosphate oxidase: pdxH (PYG29_05910).

Further reactions
* O-Phospho-4-hydroxy-L-threonine => 4-Hydroxy-L-threonine. O-Phospho-4-hydroxy-L-threonine + H2O <=> 4-Hydroxy-L-threonine + Orthophosphate (R05086, EC 4.2.3.1). Catalysed by threonine synthase: thrC (PYG29_05015).
* Pyridoxal => Pyridoxal phosphate. ATP + Pyridoxal <=> ADP + Pyridoxal phosphate (R00174, EC 2.7.1.35). Catalysed by pyridoxine kinase: pdxY (PYG29_01765).
* Pyridoxine <=> Pyridoxal. Pyridoxine + Oxygen <=> Pyridoxal + Hydrogen peroxide (R01711, EC 1.4.3.5). Catalysed by pyridoxamine 5'-phosphate oxidase: pdxH.
* Pyridoxine => Pyridoxine phosphate. ATP + Pyridoxine <=> ADP + Pyridoxine phosphate (R01909, EC 2.7.1.35). Catalysed by pyridoxine kinase: pdxY.
* Pyridoxamine phosphate => Pyridoxal phosphate. Pyridoxamine phosphate + H2O + Oxygen <=> Pyridoxal phosphate + Ammonia + Hydrogen peroxide (R00277, EC 1.4.3.5). Catalysed by pyridoxamine 5'-phosphate oxidase: pdxH.
* Pyridoxamine <=> Pyridoxal. Pyridoxamine + H2O + Oxygen <=> Pyridoxal + Ammonia + Hydrogen peroxide (R01710, EC 1.4.3.5). Catalysed by pyridoxamine 5'-phosphate oxidase: pdxH.
* Pyridoxamine => Pyridoxamine phosphate. ATP + Pyridoxamine <=> ADP + Pyridoxamine phosphate (R02493, EC 2.7.1.35). Catalysed by pyridoxine kinase: pdxY.

This pathway is Vitamin B6 metabolism - Snodgrassella communis.
KEGG pathway scom00750
Class: Metabolism > Metabolism of cofactors and vitamins
